Organism: Homo sapiens

Components:
PLXNB1 (Plexin-B1, UniProt O43157)
ISG20 (Interferon-stimulated gene 20 kDa protein, UniProt Q96AZ6)

hu.MAP: huMAP3_00070.1
Evidence: machine learning method evidence used in automatic assertion (ECO:0008004)

Complex: Predicted complex ISG20-PLXNB1
Complex Portal accession: CPX-18769